Lysine degradation - Clostridium neonatale
KEGG pathway cnn00310
Organism: Clostridium neonatale (Prokaryotes > Bacteria > Clostridia > Clostridium)
Projected from a reference pathway through KEGG orthologs, so not all of it need apply to this organism.
Class: Metabolism > Amino acid metabolism

Reactions:
* 5-Aminopentanoate <=> 5-Oxopentanoate. 5-Aminopentanoate + 2-Oxoglutarate <=> 5-Oxopentanoate + L-Glutamate (R02274, EC 2.6.1.48). Catalysed by 4-aminobutyrate aminotransferase / (S)-3-amino-2-methylpropionate transaminase / 5-aminovalerate transaminase: gabT (CNEO_2049).
* Acetoacetyl-CoA => Acetyl-CoA. 2 Acetyl-CoA <=> CoA + Acetoacetyl-CoA (R00238, EC 2.3.1.9). Catalysed by acetyl-CoA C-acetyltransferase: thl (CNEO_0568), thl (CNEO_2779).
* Acetoacetate + Butanoyl-CoA => Acetoacetyl-CoA. Butanoyl-CoA + Acetoacetate <=> Butanoic acid + Acetoacetyl-CoA (R01365, EC 2.8.3.9). Catalysed by acetate CoA/acetoacetate CoA-transferase alpha subunit: ctfa (CNEO_0865).
* D-Lysine <=> 6-Amino-2-oxohexanoate. D-Lysine + 2-Oxo acid <=> 6-Amino-2-oxohexanoate + D-Amino acid (R02851, EC 2.6.1.21). Catalysed by D-alanine transaminase: dat (CNEO_1212).
* 4-Trimethylammoniobutanal => 4-Trimethylammoniobutanoate. 4-Trimethylammoniobutanal + NAD+ + H2O <=> 4-Trimethylammoniobutanoate + NADH + H+ (R03283, EC 1.2.1.3). Catalysed by aldehyde dehydrogenase (NAD+): CNEO_2240, ald (CNEO_2737).
